CTP biosynthesis via de novo pathway in Adhaeribacter swui

Class: Pyrimidine metabolism. Proteins placed by automatic annotation (unreviewed entries).

Sub-pathway: UDP from UMP (UMPK route)
Step 1 of 1: UMP kinase (EC 2.7.4.22). Genes: pyrH (HUW51_03435, A0A7G7G3T4)
  UMP + ATP = UDP + ADP [RHEA:24400]

Sub-pathway: CTP from UDP
Step 2 of 2: CTP synthase (glutamine hydrolyzing) (EC 6.3.4.2). Genes: pyrG (HUW51_21470, A0A7G7GDC5)
  UTP + L-glutamine + ATP + H2O = CTP + L-glutamate + ADP + phosphate + 2 H(+) [RHEA:26426]
  L-glutamine + H2O = L-glutamate + NH4(+) [RHEA:15889]
  UTP + NH4(+) + ATP = CTP + ADP + phosphate + 2 H(+) [RHEA:16597]
